Organism: Paracoccus salipaludis. Proteins placed by automatic annotation (unreviewed entries).

Sub-pathway: XMP from xanthine
Step 1 of 1: xanthine phosphoribosyltransferase (EC 2.4.2.22); hypoxanthine phosphoribosyltransferase (EC 2.4.2.8). Genes: gpt (CK240_05330, A0A2A2GMC6)
  XMP + diphosphate = xanthine + 5-phospho-alpha-D-ribose 1-diphosphate [RHEA:10800]
  GMP + diphosphate = guanine + 5-phospho-alpha-D-ribose 1-diphosphate [RHEA:25424]
  IMP + diphosphate = hypoxanthine + 5-phospho-alpha-D-ribose 1-diphosphate [RHEA:17973]

Pathway: XMP biosynthesis via salvage pathway (purine metabolism) in Paracoccus salipaludis.
